# Carbon fixation in photosynthetic organisms - Myxococcus stipitatus
KEGG pathway msd00710
Organism: Myxococcus stipitatus (Prokaryotes > Bacteria > Myxococcota > Myxococcus)
Derived from the reference map by orthology, which does not show that the pathway is active here.
Only part of this genome's gene assignments is listed here.
Class: Metabolism > Energy metabolism

CAM (Crassulacean acid metabolism), dark (module M00168, complete in this genome)
1. Phosphoenolpyruvate + CO2 => Oxaloacetate. Orthophosphate + Oxaloacetate <=> H2O + Phosphoenolpyruvate + CO2 (R00345, EC 4.1.1.31). Catalysed by phosphoenolpyruvate carboxylase: MYSTI_05026.
2. Oxaloacetate => (S)-Malate. (S)-Malate + NAD+ <=> Oxaloacetate + NADH + H+ (R00342, EC 1.1.1.37). Catalysed by malate dehydrogenase: MYSTI_04435.

Further reactions
- D-Glyceraldehyde 3-phosphate + Glycerone phosphate => D-Fructose 1,6-bisphosphate. D-Fructose 1,6-bisphosphate <=> Glycerone phosphate + D-Glyceraldehyde 3-phosphate (R01068, EC 4.1.2.13). Catalysed by fructose-bisphosphate aldolase, class II: MYSTI_00036.
- D-Fructose 6-phosphate + D-Glyceraldehyde 3-phosphate <=> D-Erythrose 4-phosphate + D-Xylulose 5-phosphate (R01067, EC 2.2.1.1). Catalysed by transketolase: MYSTI_01369, MYSTI_01370, MYSTI_06833, MYSTI_08015.
- D-Erythrose 4-phosphate + Glycerone phosphate => Sedoheptulose 1,7-bisphosphate. Sedoheptulose 1,7-bisphosphate <=> Glycerone phosphate + D-Erythrose 4-phosphate (R01829, EC 4.1.2.13). Catalysed by fructose-bisphosphate aldolase, class II: MYSTI_00036.
- D-Erythrose 4-phosphate + D-Fructose 6-phosphate => Sedoheptulose 7-phosphate + D-Glyceraldehyde 3-phosphate. Sedoheptulose 7-phosphate + D-Glyceraldehyde 3-phosphate <=> D-Erythrose 4-phosphate + D-Fructose 6-phosphate (R08575, EC 2.2.1.2). Catalysed by transaldolase: MYSTI_06540, MYSTI_06832.
- Sedoheptulose 7-phosphate + D-Glyceraldehyde 3-phosphate <=> D-Ribose 5-phosphate + D-Xylulose 5-phosphate (R01641, EC 2.2.1.1). Catalysed by transketolase: MYSTI_01369, MYSTI_01370, MYSTI_06833, MYSTI_08015.
- D-Ribose 5-phosphate <=> D-Ribulose 5-phosphate (R01056, EC 5.3.1.6). Catalysed by ribose 5-phosphate isomerase A: MYSTI_06062; ribose 5-phosphate isomerase B: MYSTI_05225.
- D-Xylulose 5-phosphate => D-Ribulose 5-phosphate. D-Ribulose 5-phosphate <=> D-Xylulose 5-phosphate (R01529, EC 5.1.3.1). Catalysed by ribulose-phosphate 3-epimerase: MYSTI_06917.

Modules complete in this genome
- CAM (Crassulacean acid metabolism), dark (M00168)
